Odoribacteraceae bacterium CE91-St21

Carbohydrate-active enzymes of this genome, by CAZy family (locus or protein name [GenBank protein]).
Taxonomy ID: 2872177
Lineage: cellular organisms; Bacteria; Pseudomonadati; FCB group; Bacteroidota/Chlorobiota group; Bacteroidota; Bacteroidia; Bacteroidales; Odoribacteraceae; unclassified Odoribacteraceae
Glycoside Hydrolases (GH) in 33 proteins; GlycosylTransferases (GT) in 52 proteins; Carbohydrate Esterases (CE) in 1 proteins; Carbohydrate-Binding Modules (CBM) in 4 proteins

GH2
  CE91St21_05600 [BDF53125.1]
  CE91St21_21000 (LacZ) [BDF54665.1]
  CE91St21_37910 [BDF56356.1]
GH3
  CE91St21_23430 [BDF54908.1]
  CE91St21_28220 (fragment) [BDF55387.1]
GH13
  CE91St21_03230 [BDF52888.1]
GH20
  CE91St21_05590 [BDF53124.1]
GH23
  CE91St21_20640 [BDF54629.1]
  CE91St21_20500 [BDF54615.1]
  CE91St21_20550 [BDF54620.1]
GH23+CBM50+CBM50
  CE91St21_03170 [BDF52882.1]
GH24
  CE91St21_09820 [BDF53547.1]
  CE91St21_08710 [BDF53436.1]
  CE91St21_15740 [BDF54139.1]
  CE91St21_44540 [BDF57019.1]
  CE91St21_44540 [BDF57019.1]
GH29
  CE91St21_43570 [BDF56922.1]
  CE91St21_18680 [BDF54433.1]
  CE91St21_23420 [BDF54907.1]
  CE91St21_32530 [BDF55818.1]
GH36
  CE91St21_46050 [BDF57170.1]
GH57
  CE91St21_03260 [BDF52891.1]
GH63
  CE91St21_21010 [BDF54666.1]
GH73
  CE91St21_24300 [BDF54995.1]
GH73+CBM50+CBM50
  CE91St21_21090 [BDF54674.1]
GH84
  CE91St21_15310 [BDF54096.1]
GH85
  CE91St21_15370 [BDF54102.1]
GH92
  CE91St21_26430 (fragment) [BDF55208.1]
  CE91St21_37860 [BDF56351.1]
  CE91St21_37850 [BDF56350.1]
  CE91St21_21330 (fragment) [BDF54698.1]
GH109
  CE91St21_22560 [BDF54821.1]
GH133
  CE91St21_03240 [BDF52889.1]
GH171
  CE91St21_22650 [BDF54830.1]
GT1
  CE91St21_38500 [BDF56415.1]
GT2
  CE91St21_05840 [BDF53149.1]
  CE91St21_17570 [BDF54322.1]
  CE91St21_43820 [BDF56947.1]
  CE91St21_34910 [BDF56056.1]
  CE91St21_21980 [BDF54763.1]
  CE91St21_21110 [BDF54676.1]
  CE91St21_36060 [BDF56171.1]
  CE91St21_17220 [BDF54287.1]
  CE91St21_37030 [BDF56268.1]
  CE91St21_21270 [BDF54692.1]
  CE91St21_17590 [BDF54324.1]
  CE91St21_17540 [BDF54319.1]
  CE91St21_17940 (RfaG) [BDF54359.1]
  CE91St21_23020 [BDF54867.1]
  CE91St21_17290 [BDF54294.1]
  CE91St21_34780 [BDF56043.1]
  CE91St21_05270 [BDF53092.1]
  CE91St21_17580 [BDF54323.1]
  CE91St21_17230 [BDF54288.1]
GT3+GT35
  CE91St21_03270 [BDF52892.1]
GT4
  CE91St21_43030 [BDF56868.1]
  CE91St21_36040 [BDF56169.1]
  CE91St21_17240 [BDF54289.1]
  CE91St21_27460 (WbpH) (fragment) [BDF55311.1]
  CE91St21_27350 [BDF55300.1]
  CE91St21_34930 [BDF56058.1]
  CE91St21_05290 [BDF53094.1]
  CE91St21_36030 [BDF56168.1]
  CE91St21_05350 (BplE) [BDF53100.1]
  CE91St21_34960 [BDF56061.1]
  CE91St21_03250 [BDF52890.1]
GT5
  CE91St21_28690 (fragment) [BDF55434.1]
GT9
  CE91St21_28740 (fragment) [BDF55439.1]
  CE91St21_21550 [BDF54720.1]
GT19
  CE91St21_01420 [BDF52707.1]
GT28
  CE91St21_14790 (MurG) [BDF54044.1]
GT30
  CE91St21_33110 [BDF55876.1]
GT51
  CE91St21_10570 (MrcA) [BDF53622.1]
  CE91St21_37680 [BDF56333.1]
  CE91St21_06310 (PbpC) [BDF53196.1]
GT101
  CE91St21_21280 [BDF54693.1]
GT119
  CE91St21_11490 [BDF53714.1]
  CE91St21_14800 (FtsW) [BDF54045.1]
GT121
  CE91St21_21290 [BDF54694.1]
  CE91St21_21300 [BDF54695.1]
GTnc
  CE91St21_17560 [BDF54321.1]
  CE91St21_34880 [BDF56053.1]
  CE91St21_27890 (fragment) [BDF55354.1]
  CE91St21_30960 [BDF55661.1]
  CE91St21_17350 [BDF54300.1]
CE11
  CE91St21_32240 [BDF55789.1]
CBM50+CBM50
  CE91St21_03010 [BDF52866.1]
CBM62
  CE91St21_16390 [BDF54204.1]